Lipoprotein biosynthesis (signal peptide cleavage) in Sphingobium chungbukense

Class: Protein modification. Proteins placed by automatic annotation (unreviewed entries).

Other members. Genes: lspA (YP76_24455, A0A0M3AID3)
